Organism: Aegilops tauschii
Source: MapMan bin assignment (PLAZA 5.0)

Acyl CoA oxidase (4):
AET1Gv20275800, AET7Gv20361900, AET7Gv20557900, AET7Gv20862600

Multifunctional enzyme (5):
AET1Gv20252000, AET1Gv20567000, AET3Gv20169900, AET3Gv20188200, AET6Gv20332000

3-ketoacyl-CoA thiolase (2):
AET1Gv20369200, AET6Gv20957100

MapMan bin: Lipid metabolism > lipid degradation > fatty acid degradation > core beta-oxidation
Identifier: 5.7.3.2
Parent bin: Lipid metabolism > lipid degradation > fatty acid degradation
Child terms with annotated genes: Lipid metabolism > lipid degradation > fatty acid degradation > core beta-oxidation > acyl CoA oxidase (ACX) (4); Lipid metabolism > lipid degradation > fatty acid degradation > core beta-oxidation > multifunctional enzyme (MFP) (5); Lipid metabolism > lipid degradation > fatty acid degradation > core beta-oxidation > 3-ketoacyl-CoA thiolase (KAT) (2)
